Organism: Lotus japonicus
Source: MapMan bin assignment (PLAZA 5.0)

Arginase (4):
Lj3g0002034, Lj3g0008609, Lj3g0012371, Lj3g0015076

Urease (1):
Lj6g0026097

Urease accessory protein activities (3):
Lj6g0012918, Lj6g0025800, LjContig00564g0012926

MapMan bin: Amino acid metabolism > degradation > arginine
Identifier: 4.2.1
Parent bin: Amino acid metabolism > degradation
Child terms with annotated genes: Amino acid metabolism > degradation > arginine > arginase (4); Amino acid metabolism > degradation > arginine > urease (1); Amino acid metabolism > degradation > arginine > urease accessory protein activities (3)
